EMBL GEMs Bizionia echini DSM 23925: Exchange and demand reactions
Organism: Bizionia echini DSM 23925
118 reactions.

Boundary reactions, extracellular space, both ways: D-Glucose; H2O; 1,4-alpha-D-glucan; H+; Bicarbonate; L-Leucine; L-Alanine; Chloride; Acetaldehyde; Acetate; Choline; Phosphate; Ammonium; D-Alanyl-D-alanine; L-Asparagine; L-Cysteine; D-Alanine; L-Glutamine; Glycine; L-Threonine; L-Arginine; Cys-Gly; Maltose; Amylose (n=300 repeat units, alpha-1,4-glc); N-Acetyl-D-glucosamine(anhydrous)N-Acetylmuramic acid; Fe3+; L-Lysine; Ornithine; L-Aspartate; Arsenite; Arsenate; Potassium; L-Proline; Methanol; Butanol; Butyrate (n-C4:0); Benzoate; Calcium; Choline sulfate; Citrate; Magnesium; Mn2+; Co2+; Zinc; Formate; Oxalate; CO2; Cytosine; Cu2+; Cu+; O2; L-Glutamate; D-Serine; Ethanolamine; Ethanol; H2; Fe2+; Enterochelin; Fe-enterobactin; Sn-Glycero-3-phosphoethanolamine; D-Galactose; Galactitol; Reduced glutathione; D-Gluconate; D-Glucuronate; D-Glutamate; Glycerol 3-phosphate; D-Glyceraldehyde; Glycolate; Glycogen (n=1500 repeat units) (glc alpha 1,4/6 glc); Glycerol; 4-Amino-4-deoxy-L-arabinose modified core oligosaccharide lipid A (G. metallireducens, variant 2); Oxidized glutathione; Hydrogen peroxide; Guanine; Hydrogen sulfide; Protoheme; 4-Hydroxyphenylacetate; 3-(3-hydroxy-phenyl)propionate; Hypoxanthine; Isobutyrate; Isocitrate; L-Isoleucine; Myo-Inositol; KDO(2)-lipid IV(A); L-alanine-L-glutamate; KDO(2)-lipid (A); Maltoheptaose; D-Mannose 1-phosphate; Melibiose; Undecaprenyl diphosphate; Nitrogen; NMN; Nitrite; Nitrate; Phenylacetic acid; Phthiocerol dimycocerosate A (Mtb); Phosphoenolpyruvate; Propionate (n-C3:0); L-Prolinylglycine; O-Phospho-L-serine; Putrescine; Pyridoxine; Pyruvate; Sulfate; L-Valine; Spermidine; Urea; Salmochelin-S4-Fe-III; Salmochelin-S4; Sulfur; Thiamin; Thymine; Toluene; Trehalose; Undecaprenyl phosphate.
Boundary reactions, cytosol, leaves the system: 5'-deoxyribose; Lipoate (protein bound).